1,4-dihydroxy-2-naphthoate biosynthesis in Marivirga sericea

Class: Quinol/quinone metabolism. Proteins placed by automatic annotation (unreviewed entries).

Sub-pathway: 1,4-dihydroxy-2-naphthoate from chorismate
Step 2 of 7: 2-succinyl-5-enolpyruvyl-6-hydroxy-3-cyclohexene-1-carboxylic-acid synthase (EC 2.2.1.9). Genes: menD (SAMN05661096_04045, A0A1X7LGY5)
  isochorismate + 2-oxoglutarate + H(+) = 5-enolpyruvoyl-6-hydroxy-2-succinyl-cyclohex-3-ene-1-carboxylate + CO2 [RHEA:25593]
Step 6 of 7: 1,4-dihydroxy-2-naphthoyl-CoA synthase (EC 4.1.3.36). Genes: menB (SAMN05661096_04046, A0A1X7LHN0)
  2-succinylbenzoyl-CoA + H(+) = 1,4-dihydroxy-2-naphthoyl-CoA + H2O [RHEA:26562]
